Organism: Alicycliphilus denitrificans K601. Proteins placed by automatic annotation (unreviewed entries).

Sub-pathway: lipid IV(A) from (3R)-3-hydroxytetradecanoyl-[acyl-carrier-protein] and UDP-N-acetyl-alpha-D-glucosamine
Step 1 of 6: acyl-[acyl-carrier-protein]--UDP-N-acetylglucosamine O-acyltransferase (EC 2.3.1.129). Genes: lpxA (Alide2_3458, F4GAS5)
  a (3R)-hydroxyacyl-[ACP] + UDP-N-acetyl-alpha-D-glucosamine = a UDP-3-O-[(3R)-3-hydroxyacyl]-N-acetyl-alpha-D-glucosamine + holo-[ACP] [RHEA:67812]
Step 2 of 6: UDP-3-O-acyl-N-acetylglucosamine deacetylase (EC 3.5.1.108). Genes: lpxC (Alide2_4046, F4G4E9)
  a UDP-3-O-[(3R)-3-hydroxyacyl]-N-acetyl-alpha-D-glucosamine + H2O = a UDP-3-O-[(3R)-3-hydroxyacyl]-alpha-D-glucosamine + acetate [RHEA:67816]
Step 4 of 6: UDP-2,3-diacylglucosamine diphosphatase (EC 3.6.1.54). Genes: lpxH (Alide2_2305, F4GB97)
  UDP-2-N,3-O-bis[(3R)-3-hydroxytetradecanoyl]-alpha-D-glucosamine + H2O = 2-N,3-O-bis[(3R)-3-hydroxytetradecanoyl]-alpha-D-glucosaminyl 1-phosphate + UMP + 2 H(+) [RHEA:25213]
Step 6 of 6: tetraacyldisaccharide 4'-kinase (EC 2.7.1.130). Genes: lpxK (Alide2_2944, F4G518)
  a lipid A disaccharide + ATP = a lipid IVA + ADP + H(+) [RHEA:67840]

Pathway: lipid IV(A) biosynthesis (glycolipid biosynthesis) in Alicycliphilus denitrificans K601.
